EMBL GEMs Microvirgula aerodenitrificans DSM 15089: Lipopolysaccharide Biosynthesis / Recycling
Organism: Microvirgula aerodenitrificans DSM 15089
39 reactions and 29 genes.
The model file names no subsystems; reactions are grouped by the subsystem or pathway that their identifiers have in BiGG, VMH, KEGG or MetaCyc, so a group may be only a fragment of its pathway.

- D-Arabinose 5-phosphate + H2O + Phosphoenolpyruvate => 3-Deoxy-D-manno-octulosonate 8-phosphate + Phosphate in the cytosol. 3-deoxy -D-manno-octulosonic -acid 8-phosphate synthase (EC 2.5.1.55), encoded by WP_028497995.1.
- H2O + 3-Deoxy-D-manno-octulosonate 8-phosphate => 3-Deoxy-D-manno-2-octulosonate + Phosphate in the cytosol. 3-deoxy-manno-octulosonate-8-phosphatase (EC 3.1.3.45), encoded by WP_028500539.1.
- CTP + 3-Deoxy-D-manno-2-octulosonate => CMP-3-deoxy-D-manno-octulosonate + Diphosphate in the cytosol. 3-deoxy-manno-octulosonate cytidylyltransferase (EC 2.7.7.38), encoded by WP_028499658.1.
- CMP-3-deoxy-D-manno-octulosonate + 2,3,2'3'-Tetrakis(beta-hydroxymyristoyl)-D-glucosaminyl-1,6-beta-D-glucosamine 1,4'-bisphosphate => CMP + H+ + KDO-lipid IV(A) in the cytosol. 3-deoxy-D-manno-octulosonic acid transferase (EC 2.4.99.12), encoded by WP_028498706.1.
- CMP-3-deoxy-D-manno-octulosonate + KDO-lipid IV(A) => CMP + H+ + KDO(2)-lipid IV(A) in the cytosol. 3-deoxy-D-manno-octulosonic acid transferase (EC 2.4.99.13), encoded by WP_028498706.1.
- Dodecanoyl-ACP (n-C12:0ACP) + KDO(2)-lipid IV(A) => Acyl carrier protein + KDO(2)-lipid IV(A) with laurate in the cytosol. Endotoxin Synthesis (lauroyl transferase) (EC 2.3.1.241), no gene assigned.
- (R)-3-Hydroxytetradecanoyl-[acyl-carrier protein] + UDP-N-acetyl-D-glucosamine <=> Acyl carrier protein + UDP-3-O-(3-hydroxytetradecanoyl)-N-acetylglucosamine in the cytosol. UDP-N-acetylglucosamine acyltransferase (EC 2.3.1.129), encoded by WP_028498270.1 or (WP_028498270.1 and WP_028500088.1).
- H2O + UDP-3-O-(3-hydroxytetradecanoyl)-N-acetylglucosamine => Acetate + UDP-3-O-(3-hydroxytetradecanoyl)-D-glucosamine in the cytosol. UDP-3-O-acetylglucosamine deacetylase (EC 3.5.1.108), encoded by WP_036385456.1.
- (R)-3-Hydroxytetradecanoyl-[acyl-carrier protein] + UDP-3-O-(3-hydroxytetradecanoyl)-D-glucosamine => Acyl carrier protein + H+ + UDP-2,3-bis(3-hydroxytetradecanoyl)glucosamine in the cytosol. UDP-3-O-(3-hydroxymyristoyl)glucosamine acyltransferase (EC 2.3.1.191), encoded by WP_028498268.1.
- 2,3-Bis(3-hydroxytetradecanoyl)-beta-D-glucosaminyl 1-phosphate + UDP-2,3-bis(3-hydroxytetradecanoyl)glucosamine => H+ + Lipid A Disaccharide + UDP in the cytosol. Lipid A disaccaride synthase (EC 2.4.1.182), encoded by WP_028498271.1.
- ATP + Lipid A Disaccharide => ADP + H+ + 2,3,2'3'-Tetrakis(beta-hydroxymyristoyl)-D-glucosaminyl-1,6-beta-D-glucosamine 1,4'-bisphosphate in the cytosol. Tetraacyldisaccharide 4'kinase (EC 2.7.1.130), encoded by WP_036386219.1.
- H2O + UDP-2,3-bis(3-hydroxytetradecanoyl)glucosamine => 2 H+ + 2,3-Bis(3-hydroxytetradecanoyl)-beta-D-glucosaminyl 1-phosphate + UMP in the cytosol. UDP-sugar hydrolase (EC 3.6.1.54), encoded by WP_028499678.1.
- KDO(2)-lipid IV(A) with laurate + Myristoyl-ACP (n-C14:0ACP) => Acyl carrier protein + KDO(2)-lipid (A) in the cytosol. Endotoxin Synthesis (myristoyl transferase) (EC 2.3.1.243), no gene assigned.
- ADP-L-glycero-D-manno-heptose + KDO(2)-lipid (A) => ADP + H+ + Heptosyl-kdo2-lipidA in the cytosol. Heptosyltransferase I (LPS core synthesis) (EC 2.4), encoded by WP_036385571.1.
- ADP-L-glycero-D-manno-heptose + Heptosyl-kdo2-lipidA => ADP + H+ + Heptosyl-heptosyl-kdo2-lipidA in the cytosol. Heptosyltransferase II (LPS core synthesis) (EC 2), encoded by WP_028500338.1.
- Heptosyl-heptosyl-kdo2-lipidA + UDPglucose => H+ + UDP + Glucosyl-heptosyl-heptosyl-kdo2-lipidA in the cytosol. Glucosyltransferase (LPS core synthesis) (glucosyl-(1->4Hep1)-heptosyl-(1->3)-heptosyl-(1->5)-kdo2-lipidA), encoded by WP_028500234.1.
- ADP-L-glycero-D-manno-heptose + Glucosyl-heptosyl-heptosyl-kdo2-lipidA => ADP + H+ + Heptosyl-glucosyl-heptosyl-heptosyl-kdo2-lipidA in the cytosol. Heptosyltransferase (LPS core synthesis) (heptosyl-(1->3Hep2)-glucosyl-(1->4Hep1)-heptosyl-(1->3)-heptosyl-(1->5)-kdo2-lipidA), no gene assigned.
- ATP [cytosol] + H2O [cytosol] + Heptosyl-glucosyl-heptosyl-heptosyl-kdo2-lipidA [cytosol] => ADP [cytosol] + H+ [cytosol] + Phosphate [cytosol] + Heptosyl-glucosyl-heptosyl-heptosyl-kdo2-lipidA [periplasm]. Geobacter metallireucens modelified lipid A transport via ABC system (periplasm), encoded by WP_028498774.1.
- Undecaprenyl phosphate-4-amino-4-deoxy-L-arabinose + Heptosyl-glucosyl-heptosyl-heptosyl-kdo2-lipidA => Undecaprenyl phosphate + 4-Amino-4-deoxy-L-arabinose modified core oligosaccharide lipid A (G. metallireducens, variant 1) in the periplasm. 4-amino-4-deoxy-L-arabinotransferase (LPS lipid A modification, periplasmic face of membrane)), encoded by WP_051528757.1.
- ATP [cytosol] + H2O [cytosol] + 4-Amino-4-deoxy-L-arabinose modified core oligosaccharide lipid A (G. metallireducens, variant 1) [periplasm] => ADP [cytosol] + H+ [cytosol] + Phosphate [cytosol] + 4-Amino-4-deoxy-L-arabinose modified core oligosaccharide lipid A (G. metallireducens, variant 1) [extracellular space]. G. metallireducens core lipid A transport via ABC system (periplasm to extracellular), no gene assigned.
- Undecaprenyl phosphate [periplasm] => Undecaprenyl phosphate [cytosol]. Undecaprenyl phosphate transport (cytoplasm to periplasm), no gene assigned.
- Undecaprenyl phosphate + Uridine 5''-diphospho-{beta}-4-deoxy-4-formamido-L-arabinose => Undecaprenyl phosphate-4-amino-4-formyl-L-arabinose + UDP in the cytosol. Undecaprenyl phosphate-L-Ara4FN transferase, encoded by WP_036385677.1.
- H2O + Undecaprenyl phosphate-4-amino-4-formyl-L-arabinose => Formate + Undecaprenyl phosphate-4-amino-4-deoxy-L-arabinose in the cytosol. Undecaprenyl phosphate-L-Ara4FN formylase, encoded by WP_028498821.1.
- Undecaprenyl phosphate-4-amino-4-deoxy-L-arabinose [cytosol] => Undecaprenyl phosphate-4-amino-4-deoxy-L-arabinose [periplasm]. Transport (cytoplasm to periplasm), no gene assigned.
- ATP [cytosol] + H2O [cytosol] + KDO(2)-lipid (A) [cytosol] => ADP [cytosol] + H+ [cytosol] + Phosphate [cytosol] + KDO(2)-lipid (A) [periplasm]. Lipid A transport via ABC system (periplasm), encoded by WP_028498774.1 or WP_028500236.1.
- KDO(2)-lipid (A) + Phosphatidylethanolamine (dihexadec-9enoyl, n-C16:1) => 1,2-Diacyl-sn-glycerol (dihexadec-9-enoyl, n-C16:1) + Phosphoethanolamine KDO(2)-lipid (A) in the periplasm. Phosphoethanolamine transferase (c-C16:1), encoded by WP_084300025.1.
- Phosphoethanolamine KDO(2)-lipid (A) [periplasm] => Phosphoethanolamine KDO(2)-lipid (A) [extracellular space]. Phosphoethanolamine lipid A transport via vector (periplasm to extracellular), no gene assigned.
- Cis-hexadec-9-enoyl-[acyl-carrier protein] (n-C16:1) + KDO(2)-lipid IV(A) => Acyl carrier protein + KDO(2)-lipid IV(A) with palmitoleoyl in the cytosol. Endotoxin Synthesis (palmitoleoyl ACP), encoded by WP_028497970.1.
- KDO(2)-lipid IV(A) with palmitoleoyl + Myristoyl-ACP (n-C14:0ACP) => Acyl carrier protein + Cold adapted KDO(2)-lipid (A) in the cytosol. Endotoxin Synthesis (myristoyl transferase), no gene assigned.
- ATP [cytosol] + H2O [cytosol] + Cold adapted KDO(2)-lipid (A) [cytosol] => ADP [cytosol] + H+ [cytosol] + Phosphate [cytosol] + Cold adapted KDO(2)-lipid (A) [periplasm]. Lipid (cold) A transport via ABC system (periplasm), encoded by WP_028500236.1.
- Cold adapted KDO(2)-lipid (A) [periplasm] => Cold adapted KDO(2)-lipid (A) [extracellular space]. Cold lipid A transport via vector (periplasm to extracellular), no gene assigned.
- Sedoheptulose 7-phosphate => D-Glycero-D-manno-heptose 7-phosphate in the cytosol. Sedoheptulose 7-phosphate isomerase (EC 5.3.1.28), encoded by WP_028499241.1.
- ATP + D-Glycero-D-manno-heptose 7-phosphate => ADP + D-Glycero-D-manno-heptose 1,7-bisphosphate + H+ in the cytosol. D-glycero-D-manno-heptose 7-phosphate kinase, encoded by WP_028497882.1 or WP_028500268.1 or WP_051528592.1.
- D-Glycero-D-manno-heptose 1,7-bisphosphate + H2O => D-Glycero-D-manno-heptose 1-phosphate + Phosphate in the cytosol. D-glycero-D-manno-heptose 1,7-bisphosphate phosphatase, no gene assigned.
- ATP + D-Glycero-D-manno-heptose 1-phosphate + H+ => ADP-D-glycero-D-manno-heptose + Diphosphate in the cytosol. D-glycero-D-manno-hepose 1-phosphate adenyltransferase (EC 2.7.7.70), encoded by WP_028497882.1 or WP_028500268.1 or WP_051528592.1.
- ADP-D-glycero-D-manno-heptose => ADP-L-glycero-D-manno-heptose in the cytosol. ADP-D-glycero-D-manno-heptose epimerase (EC 5.1.3.20), encoded by WP_028497687.1.
- Nicotinamide adenine dinucleotide + UDP-D-glucuronate => CO2 + Nicotinamide adenine dinucleotide - reduced + UDP-4-keto-pyranose in the cytosol. UDP-glucuronate C-4'' decarboxylase (EC 1.1.1.305), encoded by WP_028498819.1 or WP_028498820.1.
- L-Glutamate + UDP-4-keto-pyranose <=> 2-Oxoglutarate + Uridine 5''-diphospho-{beta}-4-deoxy-4-amino-L-arabinose in the cytosol. UDP-4''-ketopentose:UDP-4-amino-4-deoxy-L-arabinose aminotransferase (EC 2.6.1.87), encoded by WP_028498817.1.
- 10-Formyltetrahydrofolate + Uridine 5''-diphospho-{beta}-4-deoxy-4-amino-L-arabinose => H+ + 5,6,7,8-Tetrahydrofolate + Uridine 5''-diphospho-{beta}-4-deoxy-4-formamido-L-arabinose in the cytosol. UDP-L-Ara4N formyltransferase (EC 2.1.2.13), encoded by WP_028498819.1.

Genes: WP_028497687.1, WP_028497970.1, WP_028500234.1, WP_028498774.1, WP_028497882.1, WP_028500268.1, WP_051528592.1, WP_036385571.1, WP_028500338.1, WP_028499658.1, WP_028500539.1, WP_028497995.1, WP_051528757.1, WP_028500236.1, WP_028498271.1, WP_028498706.1, WP_084300025.1, WP_028499241.1, WP_036386219.1, WP_028498268.1, WP_028498270.1, WP_028500088.1, WP_028498819.1, WP_028498820.1, WP_028498817.1, WP_036385456.1, WP_028498821.1, WP_036385677.1, WP_028499678.1